One subsystem of phaeogem Halopteris paniculata, a genome-scale metabolic model of Halopteris paniculata: 3 reactions and 5 genes.

- L-serine + a tetrahydrofolate <=> glycine + a 5,10-methylenetetrahydrofolate + H2O in the cytosol. 5,10-Methylenetetrahydrofolate:glycine hydroxymethyltransferase, encoded by (H_paniculata_contig13371_2109_1) or (H_paniculata_contig1672_3793_1) or (H_paniculata_contig34123_9116_1 and H_paniculata_contig36738_9712_1).
- 2-aminoprop-2-enoate => 2-iminopropanoate in the cytosol. RXN-15124, no gene assigned.
- 2-iminopropanoate + H2O => pyruvate + ammonium in the cytosol. RXN-15127, encoded by H_paniculata_contig10839_537_1.

Subsystem: glycine betaine degradation III